Organism: Cucumis sativus
Source: MapMan bin assignment (MapMan store resource 536)

Genes assigned to this bin (2):
- csav3_ung047340
- csav3_1g017070

MapMan bin: RNA processing > organelle machinery > pre-RNA splicing > mitochondrial RNA splicing > splicing factor (MTL1)
Identifier: 16.6.1.2.17
Parent bin: RNA processing > organelle machinery > pre-RNA splicing > mitochondrial RNA splicing
